One subsystem of EMBL GEMs Thioclava nitratireducens 25B10 4, a genome-scale metabolic model of Thioclava nitratireducens 25B10 4: 13 reactions and 21 genes.
The model file names no subsystems; reactions are grouped by the subsystem or pathway that their identifiers have in BiGG, VMH, KEGG or MetaCyc, so a group may be only a fragment of its pathway.

- L-Aspartate + ATP <-> 4-Phospho-L-aspartate + ADP in the cytosol. Aspartate kinase (EC 2.7.2.4), encoded by WP_075775925.1 or WP_075775938.1.
- L-Aspartate 4-semialdehyde + NADP+ + Phosphate <-> 4-Phospho-L-aspartate + H+ + NADPH in the cytosol. Aspartate-semialdehyde dehydrogenase (EC 1.2.1.11), encoded by WP_075775716.1.
- L-Allo-threonine + NADP+ <-> L-2-Amino-3-oxobutanoate + H+ + NADPH in the cytosol. L-allo-threonine dehydrogenase (EC 1.1.1.381), encoded by WP_075775586.1 or WP_075777305.1.
- L-Homoserine + NADP+ <-> L-Aspartate 4-semialdehyde + H+ + NADPH in the cytosol. Homoserine dehydrogenase (NADPH) (EC 1.1.1.3), encoded by WP_075776135.1.
- L-Aspartate 4-semialdehyde + Pyruvate -> 2,3-Dihydrodipicolinate + H+ + 2 H2O in the cytosol. Dihydrodipicolinate synthase, encoded by WP_075775827.1 or WP_075777652.1.
- 2,3-Dihydrodipicolinate + H+ + NADPH -> NADP+ + 2,3,4,5-Tetrahydrodipicolinate in the cytosol. Dihydrodipicolinate reductase (NADPH) (EC 1.3.1.26), encoded by WP_075776822.1.
- H2O + Succinyl-CoA + 2,3,4,5-Tetrahydrodipicolinate -> CoA + N-Succinyl-2-L-amino-6-oxoheptanedioate in the cytosol. Tetrahydrodipicolinate succinylase (EC 2.3.1.117), encoded by WP_075773812.1 or WP_075776793.1 or WP_075777151.1.
- 2-Oxoglutarate + N-Succinyl-LL-2,6-diaminoheptanedioate <-> L-Glutamate + N-Succinyl-2-L-amino-6-oxoheptanedioate in the cytosol. Succinyldiaminopimelate transaminase (EC 2.6.1.17), encoded by WP_075776239.1 or WP_075776838.1.
- H2O + N-Succinyl-LL-2,6-diaminoheptanedioate -> LL-2,6-Diaminoheptanedioate + Succinate in the cytosol. Succinyl-diaminopimelate desuccinylase (EC 3.5.1.18), encoded by WP_075774017.1 or WP_075775787.1 or WP_075776860.1.
- LL-2,6-Diaminoheptanedioate <-> Meso-2,6-Diaminoheptanedioate in the cytosol. Diaminopimelate epimerase (EC 5.1.1.7), encoded by WP_075775323.1.
- Meso-2,6-Diaminoheptanedioate + H+ -> CO2 + L-Lysine in the cytosol. Diaminopimelate decarboxylase (EC 4.1.1.20), encoded by WP_075773966.1.
- H+ + L-Lysine -> 1,5-Diaminopentane + CO2 in the cytosol. Lysine decarboxylase (EC 4.1.1.18), encoded by WP_075776905.1.
- H2O + O-Phospho-L-homoserine -> Phosphate + L-Threonine in the cytosol. Threonine synthase (EC 4.2.3.1), encoded by WP_075775912.1.

Subsystem: Threonine and Lysine Metabolism